Organism: Rattus norvegicus (translated from human by orthology)
Evidence: text mining, prediction, high-throughput screens or automatic expansion of pathway diagrams; not curated as such by hand

Text-mined or predicted regulation:
1. Transcription factors without a cited paper, each regulates transcription of [this gene product]: A0A8I5ZMQ8, E2f4, Egr1, Ets1, Gata2, Hnf4a, Mitf, Tal1 [PAZAR, DoRothEA confidence D]

Target: Gpr88
Identifier: Q9ESP4
Protein name: G protein-coupled receptor 88